Erythritol degradation in Roseicyclus persicicus

Class: Carbohydrate metabolism. Proteins placed by automatic annotation (unreviewed entries).

Member: L-erythrulose-1-phosphate isomerase (EC 5.3.1.33). Genes: tpiA (HCU73_17785, A0A7X6H3F6)
  L-erythrulose 1-phosphate = D-erythrulose 4-phosphate [RHEA:49588]
